Organism: Carica papaya
Source: MapMan bin assignment (PLAZA 5.0)

Genes assigned to this bin (1):
- Cpa.g.sc37.205

MapMan bin: Multi-process regulation > calcium-dependent signalling > SnRK2-interacting calcium sensor activities > SCS-clade calcium sensor
Identifier: 27.7.3.1
Parent bin: Multi-process regulation > calcium-dependent signalling > SnRK2-interacting calcium sensor activities
